Pathway: Folate biosynthesis - Rhodococcus coprophilus
KEGG pathway rcr00790
Organism: Rhodococcus coprophilus (Prokaryotes > Bacteria > Actinomycetota > Rhodococcus)
Genes are placed on KEGG's reference pathway by orthology. The organism may not use every step.
Class: Metabolism > Metabolism of cofactors and vitamins

## Tetrahydrofolate biosynthesis, GTP => THF (module M00126, complete in this genome)
1. GTP => Formamidopyrimidine nucleoside triphosphate. GTP + H2O <=> Formamidopyrimidine nucleoside triphosphate (R00428, EC 3.5.4.16). Catalysed by GTP cyclohydrolase IA: folE (NCTC10994_02208).
2. Formamidopyrimidine nucleoside triphosphate => 2,5-Diaminopyrimidine nucleoside triphosphate. Formamidopyrimidine nucleoside triphosphate + H2O <=> 2,5-Diaminopyrimidine nucleoside triphosphate + Formate (R05046, EC 3.5.4.16). Catalysed by GTP cyclohydrolase IA: folE.
3. 2,5-Diaminopyrimidine nucleoside triphosphate <=> 2,5-Diamino-6-(5'-triphosphoryl-3',4'-trihydroxy-2'-oxopentyl)-amino-4-oxopyrimidine (R05048, EC 3.5.4.16). Catalysed by GTP cyclohydrolase IA: folE.
4. 2,5-Diamino-6-(5'-triphosphoryl-3',4'-trihydroxy-2'-oxopentyl)-amino-4-oxopyrimidine => 7,8-Dihydroneopterin 3'-triphosphate. 7,8-Dihydroneopterin 3'-triphosphate + H2O <=> 2,5-Diamino-6-(5'-triphosphoryl-3',4'-trihydroxy-2'-oxopentyl)-amino-4-oxopyrimidine (R04639, EC 3.5.4.16). Catalysed by GTP cyclohydrolase IA: folE.
5. 7,8-Dihydroneopterin 3'-triphosphate => Dihydroneopterin phosphate. Reaction R04638. No gene is listed for this step.
6. Dihydroneopterin phosphate => 7,8-Dihydroneopterin. Reaction R04621. No gene is listed for this step.
  Alternative to steps 5-6: 7,8-Dihydroneopterin 3'-triphosphate => 7,8-Dihydroneopterin. 7,8-Dihydroneopterin 3'-triphosphate + 3 H2O <=> 7,8-Dihydroneopterin + 3 Orthophosphate (R04620, EC 3.1.3.1). Catalysed by alkaline phosphatase D: pld (NCTC10994_00694).
7. 7,8-Dihydroneopterin => 6-(Hydroxymethyl)-7,8-dihydropterin. 7,8-Dihydroneopterin <=> Glycolaldehyde + 6-(Hydroxymethyl)-7,8-dihydropterin (R03504, EC 4.1.2.25). Catalysed by 7,8-dihydroneopterin aldolase/epimerase/oxygenase: folB (NCTC10994_02206).
8. 6-(Hydroxymethyl)-7,8-dihydropterin => 6-Hydroxymethyl-7,8-dihydropterin diphosphate. ATP + 6-(Hydroxymethyl)-7,8-dihydropterin <=> AMP + 6-Hydroxymethyl-7,8-dihydropterin diphosphate (R03503, EC 2.7.6.3). Catalysed by 2-amino-4-hydroxy-6-hydroxymethyldihydropteridine diphosphokinase: sulD (NCTC10994_02205).
9. From the product of step 7: 6-(Hydroxymethyl)-7,8-dihydropterin => Dihydropteroate. 6-(Hydroxymethyl)-7,8-dihydropterin + 4-Aminobenzoate <=> Dihydropteroate + H2O (R03066, EC 2.5.1.15). Catalysed by dihydropteroate synthase: folP1 (NCTC10994_02207).
10. From the product of step 8: 6-Hydroxymethyl-7,8-dihydropterin diphosphate => Dihydropteroate. 6-Hydroxymethyl-7,8-dihydropterin diphosphate + 4-Aminobenzoate <=> Diphosphate + Dihydropteroate (R03067, EC 2.5.1.15). Catalysed by dihydropteroate synthase: folP1.
11. Dihydropteroate => Dihydrofolate. ATP + Dihydropteroate + L-Glutamate <=> ADP + Orthophosphate + Dihydrofolate (R02237, EC 6.3.2.12, 6.3.2.17). Catalysed by dihydrofolate synthase / folylpolyglutamate synthase: folC (NCTC10994_01042).
12. Dihydrofolate <=> Tetrahydrofolate. Tetrahydrofolate + NAD+ <=> Dihydrofolate + NADH + H+ (R00936, EC 1.5.1.3). Catalysed by dihydrofolate reductase: folA_2 (NCTC10994_01713). Alternatively: Tetrahydrofolate + NADP+ <=> Dihydrofolate + NADPH + H+ (R00939, EC 1.5.1.3). Catalysed by dihydrofolate reductase: folA_2.

## Molybdenum cofactor biosynthesis, GTP => molybdenum cofactor (module M00880, partly present)
1. GTP => (8S)-3',8-Cyclo-7,8-dihydroguanosine 5'-triphosphate. GTP + S-Adenosyl-L-methionine + Reduced acceptor <=> (8S)-3',8-Cyclo-7,8-dihydroguanosine 5'-triphosphate + 5'-Deoxyadenosine + L-Methionine + Acceptor (R09394, EC 4.1.99.22). Catalysed by GTP 3',8-cyclase: moaA_2 (NCTC10994_04023).
2. (8S)-3',8-Cyclo-7,8-dihydroguanosine 5'-triphosphate => Precursor Z. (8S)-3',8-Cyclo-7,8-dihydroguanosine 5'-triphosphate + H2O <=> Precursor Z + Diphosphate (R11372, EC 4.6.1.17). Catalysed by cyclic pyranopterin monophosphate synthase: moaC (NCTC10994_04021).
3. Precursor Z => Molybdopterin. Precursor Z + 2 Thiocarboxy-[sulfur-carrier protein] <=> Molybdopterin + 2 Sulfur-carrier protein (R09395, EC 2.8.1.12). Catalysed by molybdopterin synthase catalytic subunit: moaE (NCTC10994_04020).
4. Molybdopterin => Adenylated molybdopterin. Reaction R09726. No gene is listed for this step.
5. Adenylated molybdopterin => Molybdoenzyme molybdenum cofactor. Adenylated molybdopterin + Molybdate <=> Molybdoenzyme molybdenum cofactor + AMP + H2O (R09735, EC 2.10.1.1). Catalysed by molybdopterin molybdotransferase: moeA1 (NCTC10994_01674), moeA_2 (NCTC10994_04022).

## Further reactions
  GTP => 2,5-Diamino-6-(5-phospho-D-ribosylamino)pyrimidin-4(3H)-one. GTP + 4 H2O <=> Formate + 2,5-Diamino-6-(5-phospho-D-ribosylamino)pyrimidin-4(3H)-one + 2 Orthophosphate (R00425, EC 3.5.4.25). Catalysed by 3,4-dihydroxy 2-butanone 4-phosphate synthase / GTP cyclohydrolase II: ribBA (NCTC10994_00621).
  7,8-Dihydroneopterin => 7,8-Dihydroxanthopterin. 7,8-Dihydroneopterin + Oxygen <=> 7,8-Dihydroxanthopterin + Formate + Glycolaldehyde (R11037, EC 1.13.11.81). Catalysed by 7,8-dihydroneopterin aldolase/epimerase/oxygenase: folB.
  7,8-Dihydroneopterin <=> 7,8-Dihydromonapterin (R11073, EC 5.1.99.8). Catalysed by 7,8-dihydroneopterin aldolase/epimerase/oxygenase: folB.
  Dihydrofolate <=> Folate. Dihydrofolate + NAD+ <=> Folate + NADH + H+ (R02235, EC 1.5.1.3). Catalysed by dihydrofolate reductase: folA_2.
  Folate => Tetrahydrofolate. Tetrahydrofolate + 2 NAD+ <=> Folate + 2 NADH + 2 H+ (R00937, EC 1.5.1.3). Catalysed by dihydrofolate reductase: folA_2.
  Tetrahydrofolate <=> THF-L-glutamate. ATP + Tetrahydrofolate + L-Glutamate <=> ADP + Orthophosphate + THF-L-glutamate (R00942, EC 6.3.2.17). Catalysed by dihydrofolate synthase / folylpolyglutamate synthase: folC.
  Folate => Tetrahydrofolate. Tetrahydrofolate + 2 NADP+ <=> Folate + 2 NADPH + 2 H+ (R00940, EC 1.5.1.3). Catalysed by dihydrofolate reductase: folA_2.
  Dihydrofolate <=> Folate. Dihydrofolate + NADP+ <=> Folate + NADPH + H+ (R02236, EC 1.5.1.3). Catalysed by dihydrofolate reductase: folA_2.
  4a-Hydroxytetrahydrobiopterin => Dihydrobiopterin. 4a-Hydroxytetrahydrobiopterin <=> Dihydrobiopterin + H2O (R04734, EC 4.2.1.96). Catalysed by 4a-hydroxytetrahydrobiopterin dehydratase: phhB (NCTC10994_01485).
  7,8-Dihydrobiopterin => Tetrahydrobiopterin. Tetrahydrobiopterin + NADP+ <=> 7,8-Dihydrobiopterin + NADPH + H+ (R11765, EC 1.5.1.3). Catalysed by dihydrofolate reductase: folA_2.
  Chorismate => 4-Amino-4-deoxychorismate. Chorismate + L-Glutamine <=> 4-Amino-4-deoxychorismate + L-Glutamate (R01716, EC 2.6.1.85). Catalysed by para-aminobenzoate synthetase component II: trpG (NCTC10994_02587); para-aminobenzoate synthetase component I: pabB_2 (NCTC10994_01656); para-aminobenzoate synthetase: pabB_1 (NCTC10994_00408).
  4-Amino-4-deoxychorismate => 4-Aminobenzoate. 4-Amino-4-deoxychorismate <=> 4-Aminobenzoate + Pyruvate (R05553, EC 4.1.3.38). Catalysed by 4-amino-4-deoxychorismate lyase: dat (NCTC10994_01946).
  THF-polyglutamate <=> THF-polyglutamate. ATP + THF-polyglutamate(n) + L-Glutamate <=> ADP + Orthophosphate + THF-polyglutamate(n+1) (R04241, EC 6.3.2.17). Catalysed by dihydrofolate synthase / folylpolyglutamate synthase: folC.

## Other genes on the map
  [EC:3.1.3.1]

## Compounds on the reference map, across all species
GTP; Tetrahydrofolate; 5-Phospho-alpha-D-ribose 1-diphosphate; 4-Hydroxybenzoate; Chorismate; Glycolaldehyde; Dihydrobiopterin; Tetrahydrobiopterin; Dihydrofolate; Folate; 4-Aminobenzoate; Sepiapterin; Dihydropteroate; 5,6,7,8-Tetrahydromethanopterin; 6-(Hydroxymethyl)-7,8-dihydropterin; 2,5-Diamino-6-(5-phospho-D-ribosylamino)pyrimidin-4(3H)-one; Pyrimidodiazepine; 7,8-Dihydrobiopterin; THF-polyglutamate; 6-Pyruvoyltetrahydropterin; 6-Lactoyl-5,6,7,8-tetrahydropterin; 6-Hydroxymethyl-7,8-dihydropterin diphosphate; 7,8-Dihydroneopterin; 7,8-Dihydroneopterin 3'-triphosphate; Formamidopyrimidine nucleoside triphosphate; 2,5-Diaminopyrimidine nucleoside triphosphate; Molybdopterin; Dihydroneopterin phosphate; Neopterin; 7,8-Dihydromethanopterin; 2,5-Diamino-6-(5'-triphosphoryl-3',4'-trihydroxy-2'-oxopentyl)-amino-4-oxopyrimidine; Biopterin; THF-L-glutamate; 4-Amino-4-deoxychorismate; 4a-Hydroxytetrahydrobiopterin; 7-Cyano-7-carbaguanine; 7-Aminomethyl-7-carbaguanine; Molybdoenzyme molybdenum cofactor; Precursor Z; Tetrahydrosarcinapterin; Adenylated molybdopterin; Guanylyl molybdenum cofactor; 6-Carboxy-5,6,7,8-tetrahydropterin; 7-Carboxy-7-carbaguanine; L-threo-Tetrahydrobiopterin; 4-(beta-D-Ribofuranosyl)aniline 5'-phosphate; N-[(7,8-Dihydropterin-6-yl)methyl]-4-(beta-D-ribofuranosyl)aniline 5'-phosphate; 7,8-Dihydroneopterin 2'-phosphate; 7,8-Dihydroneopterin 2',3'-cyclic phosphate; 5,6,7,8-Tetrahydromonapterin; 7,8-Dihydromonapterin; 7,8-Dihydroxanthopterin; 7,8-Dihydromonapterin 3'-triphosphate; 4-(beta-D-Ribofuranosyl)phenol 5'-phosphate; (8S)-3',8-Cyclo-7,8-dihydroguanosine 5'-triphosphate; Cytidylyl molybdenum cofactor; Thio-molybdenum cofactor; 6-(1'-Hydroxy-2'-oxopropyl)-tetrahydropterin

## Modules complete in this genome
  Tetrahydrofolate biosynthesis, GTP => THF (M00126)

## Related pathways
  Purine metabolism; Benzoate degradation; Phenylalanine, tyrosine and tryptophan biosynthesis; One carbon pool by folate; Methane metabolism
